Organism: Chloroflexus aggregans DSM 9485, genome GCF_000021945.1 (Chloroflexota); 7 of 10 orthologous groups of one pathway present.

- ThrA, Homoserine dehydrogenase (COG0460; EC 1.1.1.3): CAGG_RS05040 (WP_012616297.1, 353 aa), CAGG_RS12810 (WP_015941301.1, 350 aa)
- MetC, Cystathionine gamma-synthase (COG0626; EC 2.5.1.48): CAGG_RS03060 (WP_012615925.1, 422 aa), CAGG_RS07840 (WP_015940342.1, 373 aa), CAGG_RS09665 (WP_015940702.1, 398 aa)
- MET2, Homoserine O-acetyltransferase (COG2021; EC 2.3.1.31): CAGG_RS04805 (WP_012616253.1, 378 aa)
- MET17, O-acetylhomoserine sulfhydrylase (COG2873; EC 2.5.1.49): CAGG_RS04810 (WP_012616254.1, 431 aa)
- MetH1, Methionine synthase I (cobalamin-dependent), methyltransferase domain (COG0646; EC 2.1.1.13): CAGG_RS00170 (WP_012615351.1, 1196 aa)
- MetH2, Methionine synthase I, cobalamin-binding domain (COG1410; EC 2.1.1.13): CAGG_RS00170 (WP_012615351.1, 1196 aa)
- MetK, S-adenosylmethionine synthetase (COG0192; EC 2.5.1.6): CAGG_RS17635 (WP_015942233.1, 403 aa), CAGG_RS17710 (WP_015942249.1, 403 aa)
Not found in this genome: MetA (COG1897), MetE (COG0620), MetK2 (COG1812)

Pathway or system: Methionine biosynthesis.
